EMBL GEMs Plesiocystis pacifica SIR 1: Glutamate metabolism
Organism: Plesiocystis pacifica SIR 1
5 reactions and 7 genes.
The model file names no subsystems; reactions are grouped by the subsystem or pathway that their identifiers have in BiGG, VMH, KEGG or MetaCyc, so a group may be only a fragment of its pathway.

- L-Glutamine + H2O => L-Glutamate + Ammonium in the periplasm. Glutaminase (EC 6.3.5.5), encoded by WP_006970026.1.
- ATP + L-Glutamate + Ammonium => ADP + L-Glutamine + H+ + Phosphate in the cytosol. Glutamine synthetase (EC 6.3.1.2), encoded by WP_006970083.1 or WP_006976306.1.
- L-Glutamine + H2O => L-Glutamate + Ammonium in the cytosol. Glutaminase (EC 6.3.5.5), encoded by WP_006971954.1.
- L-Glutamate + H2O + Nicotinamide adenine dinucleotide => 2-Oxoglutarate + H+ + Nicotinamide adenine dinucleotide - reduced + Ammonium in the cytosol. Glutamate dehydrogenase  NAD (EC 1.4.1.4), encoded by WP_006977034.1.
- 2-Oxoglutarate + L-Glutamine + H+ + Nicotinamide adenine dinucleotide phosphate - reduced => 2 L-Glutamate + Nicotinamide adenine dinucleotide phosphate in the cytosol. Glutamate synthase (NADPH) (EC 1.4.1.13), encoded by WP_006970240.1 and WP_006974608.1.

Genes: WP_006970083.1, WP_006976306.1, WP_006977034.1, WP_006971954.1, WP_006970026.1, WP_006970240.1, WP_006974608.1